Tryptophan metabolism - Prodigiosinella confusarubida ATCC 39006
KEGG pathway sera00380
Organism: Prodigiosinella confusarubida ATCC 39006 (Prokaryotes > Bacteria > Enterobacteria > Prodigiosinella)
Genes are placed on KEGG's reference pathway by orthology. The organism may not use every step.
Class: Metabolism > Amino acid metabolism

[Reactions]
- L-Tryptophan => Indole. L-Tryptophan + H2O <=> Indole + Pyruvate + Ammonia (R00673, EC 4.1.99.1). Catalysed by tryptophanase: tnaA (Ser39006_006065).
- 3-Hydroxyanthranilate => Cinnavalininate. 2 3-Hydroxyanthranilate + 4 Oxygen <=> Cinnavalininate + 2 Superoxide + 2 Hydrogen peroxide + 2 H+ (R02670, EC 1.11.1.21). Catalysed by catalase-peroxidase: katG (Ser39006_020570).
- Indole-3-acetaldehyde => Indole-3-acetate. Indole-3-acetaldehyde + NAD+ + H2O <=> Indole-3-acetate + NADH + H+ (R02678, EC 1.2.1.3). Catalysed by aldehyde dehydrogenase (NAD+): Ser39006_009205, Ser39006_017115, Ser39006_022070.
- (Indol-3-yl)acetamide => Indole-3-acetate. (Indol-3-yl)acetamide + H2O <=> Indole-3-acetate + Ammonia (R03096, EC 3.5.1.4). Catalysed by amidase: Ser39006_001185.
- 2-Oxoadipate => Glutaryl-CoA. 2-Oxoadipate + CoA + NAD+ <=> Glutaryl-CoA + CO2 + NADH + H+ (R01933, EC 1.2.1.-). Catalysed by dihydrolipoyl dehydrogenase: lpdA (Ser39006_006300); 2-oxoglutarate dehydrogenase E2 component (dihydrolipoamide succinyltransferase): Ser39006_018090.
- Crotonoyl-CoA => (S)-3-Hydroxybutanoyl-CoA. (S)-3-Hydroxybutanoyl-CoA <=> Crotonoyl-CoA + H2O (R03026, EC 4.2.1.17). Catalysed by 3-hydroxyacyl-CoA dehydrogenase / enoyl-CoA hydratase / 3-hydroxybutyryl-CoA epimerase: Ser39006_010210; 3-hydroxyacyl-CoA dehydrogenase / enoyl-CoA hydratase / 3-hydroxybutyryl-CoA epimerase / enoyl-CoA isomerase: Ser39006_000965.
- (S)-3-Hydroxybutanoyl-CoA => Acetoacetyl-CoA. (S)-3-Hydroxybutanoyl-CoA + NAD+ <=> Acetoacetyl-CoA + NADH + H+ (R01975, EC 1.1.1.35). Catalysed by 3-hydroxyacyl-CoA dehydrogenase / enoyl-CoA hydratase / 3-hydroxybutyryl-CoA epimerase: Ser39006_010210; 3-hydroxyacyl-CoA dehydrogenase / enoyl-CoA hydratase / 3-hydroxybutyryl-CoA epimerase / enoyl-CoA isomerase: Ser39006_000965.
- Acetoacetyl-CoA => Acetyl-CoA. 2 Acetyl-CoA <=> CoA + Acetoacetyl-CoA (R00238, EC 2.3.1.9). Catalysed by acetyl-CoA C-acetyltransferase: Ser39006_018505.
- 5-Hydroxyindoleacetaldehyde => 5-Hydroxyindoleacetate. 5-Hydroxyindoleacetaldehyde + NAD+ + H2O <=> 5-Hydroxyindoleacetate + H+ + NADH (R04903, EC 1.2.1.3). Catalysed by aldehyde dehydrogenase (NAD+): Ser39006_009205, Ser39006_017115, Ser39006_022070.
